Organism: Streptomyces eurocidicus. Proteins placed by automatic annotation (unreviewed entries).

Member: glutamate--cysteine ligase (EC 6.3.2.2). Genes: egtA (AF335_06545, A0A2N8NZT2)
  L-cysteine + L-glutamate + ATP = gamma-L-glutamyl-L-cysteine + ADP + phosphate + H(+) [RHEA:13285]
Member: L-histidine N(alpha)-methyltransferase (EC 2.1.1.44). Genes: egtD (AF335_06530, A0A2N8NZT8)
  L-histidine + 3 S-adenosyl-L-methionine = hercynine + 3 S-adenosyl-L-homocysteine + 3 H(+) [RHEA:38471]
Member: gamma-glutamyl hercynylcysteine S-oxide synthase (EC 1.14.99.50). Genes: egtB (AF335_06540, A0A2N8NZU4)
  gamma-L-glutamyl-L-cysteine + hercynine + O2 = gamma-L-glutamyl-hercynylcysteine S-oxide + H2O [RHEA:42672]
Member: gamma-glutamyl hercynylcysteine S-oxide hydrolase (EC 3.5.1.118). Genes: egtC (AF335_06535, A0A2N8NZU3)
  gamma-L-glutamyl-hercynylcysteine S-oxide + H2O = S-(hercyn-2-yl)-L-cysteine S-oxide + L-glutamate [RHEA:42684]

Pathway: ergothioneine biosynthesis (amino-acid biosynthesis) in Streptomyces eurocidicus.
